A KEGG organism pathway
Organism: Mucilaginibacter jinjuensis (Prokaryotes > Bacteria > Bacteroidota > Mucilaginibacter)
Projected from a reference pathway through KEGG orthologs, so not all of it need apply to this organism.

Reactions:
* Benzoyl phosphate => Benzoate. Benzoyl phosphate + H2O <=> Benzoate + Orthophosphate (R01421, EC 3.6.1.7). Catalysed by acylphosphatase: PQO05_02655.
* Phenol => 4-Hydroxybenzoate. 4-Hydroxybenzoate <=> Phenol + CO2 (R01238, EC 4.1.1.61). Catalysed by flavin prenyltransferase: PQO05_13805.
* Benzonitrile => Benzoate. Benzonitrile + 2 H2O <=> Benzoate + Ammonia (R05591, EC 3.5.5.1). Catalysed by nitrilase: PQO05_09220.
* Benzamide => Benzoate. Benzamide + H2O <=> Benzoate + Ammonia (R05590, EC 3.5.1.4). Catalysed by amidase: PQO05_04115.

The pathway described above: Aminobenzoate degradation - Mucilaginibacter jinjuensis
KEGG pathway mjj00627
Class: Metabolism > Xenobiotics biodegradation and metabolism
